MapMan bin: Cellular respiration > tricarboxylic acid cycle > succinate dehydrogenase complex > components > component SDH7
Species: Phyllostachys edulis
Database: MapMan bin assignment (PLAZA 5.0)
Identifier: 2.3.6.1.7
Parent bin: Cellular respiration > tricarboxylic acid cycle > succinate dehydrogenase complex > components

Genes assigned to this bin (1):
- PH02Gene27418
